Cyanoamino acid metabolism - Corynebacterium endometrii
KEGG pathway cee00460
Organism: Corynebacterium endometrii (Prokaryotes > Bacteria > Actinomycetota > Corynebacterium)
The steps and any description are KEGG's general ones. This genome's genes are matched to them by orthology.
Class: Metabolism > Metabolism of other amino acids

[Reactions]
- Formamide => Ammonia. Formamide + H2O <=> Formate + Ammonia (R00524, EC 3.5.1.49). Catalysed by formamidase: amiF (CENDO_04930).
- L-Asparagine => L-Aspartate. L-Asparagine + H2O <=> L-Aspartate + Ammonia (R00485, EC 3.5.1.1). Catalysed by L-asparaginase: ansZ (CENDO_07555).
- 3-Cyano-L-alanine => gamma-Glutamyl-beta-cyanoalanine. 3-Cyano-L-alanine + L-Glutamate <=> gamma-Glutamyl-beta-cyanoalanine + H2O (R03970, EC 2.3.2.2). Catalysed by gamma-glutamyltranspeptidase / glutathione hydrolase: ggt (CENDO_08280).
- 3-Aminopropiononitrile => gamma-Glutamyl-beta-aminopropiononitrile. 3-Aminopropiononitrile + L-Glutamate <=> gamma-Glutamyl-beta-aminopropiononitrile + H2O (R03971, EC 2.3.2.2). Catalysed by gamma-glutamyltranspeptidase / glutathione hydrolase: ggt.
- Glycine <=> L-Serine. 5,10-Methylenetetrahydrofolate + Glycine + H2O <=> Tetrahydrofolate + L-Serine (R00945, EC 2.1.2.1). Catalysed by glycine hydroxymethyltransferase: glyA1 (CENDO_04145).
